Chlorophyll biosynthesis in Methylobacterium durans

Class: Porphyrin-containing compound metabolism. Proteins placed by automatic annotation (unreviewed entries).

Member: magnesium-protoporphyrin IX monomethyl ester (oxidative) cyclase (EC 1.14.13.81). Genes: acsF (DK389_01020, A0A2U8W1T4)
  Mg-protoporphyrin IX 13-monomethyl ester + 3 NADPH + 3 O2 + 2 H(+) = 3,8-divinyl protochlorophyllide a + 3 NADP(+) + 5 H2O [RHEA:33235]
Member: 3,8-divinyl protochlorophyllide a 8-vinyl-reductase (NADPH) (EC 1.3.1.75). Genes: DK389_23140 (A0A2U8WC20)
  protochlorophyllide a + NADP(+) = 3,8-divinyl protochlorophyllide a + NADPH + H(+) [RHEA:48884]
